Primary bile acid biosynthesis - Vidua macroura (Pin-tailed whydah)
KEGG pathway vmc00120
Organism: Vidua macroura (Pin-tailed whydah) (Eukaryotes > Animals > Birds > Passeriformes)
Genes are placed on KEGG's reference pathway by orthology. The organism may not use every step.
Only part of this genome's gene assignments is listed here.
Class: Metabolism > Lipid metabolism

beta-Oxidation, peroxisome, tri/dihydroxycholestanoyl-CoA => choloyl/chenodeoxycholoyl-CoA (module M00862, complete in this genome):
1. (25S)-3alpha,7alpha,12alpha-Trihydroxy-5beta-cholestan-26-oyl-CoA => (24E)-3alpha,7alpha,12alpha-Trihydroxy-5beta-cholest-24-enoyl-CoA. (25S)-3alpha,7alpha,12alpha-Trihydroxy-5beta-cholestan-26-oyl-CoA + Acceptor <=> (24E)-3alpha,7alpha,12alpha-Trihydroxy-5beta-cholest-24-enoyl-CoA + Reduced acceptor (R08735, EC 1.17.99.3). Catalysed by 3alpha,7alpha,12alpha-trihydroxy-5beta-cholestanoyl-CoA 24-hydroxylase: ACOX2 (128813717).
2. (24E)-3alpha,7alpha,12alpha-Trihydroxy-5beta-cholest-24-enoyl-CoA => (24R,25R)-3alpha,7alpha,12alpha,24-Tetrahydroxy-5beta-cholestanoyl-CoA. Reaction R04813.
3. (24R,25R)-3alpha,7alpha,12alpha,24-Tetrahydroxy-5beta-cholestanoyl-CoA => 3alpha,7alpha,12alpha-Trihydroxy-5beta-24-oxocholestanoyl-CoA. Reaction R04812.
4. 3alpha,7alpha,12alpha-Trihydroxy-5beta-24-oxocholestanoyl-CoA => Choloyl-CoA. Propanoyl-CoA + Choloyl-CoA <=> CoA + 3alpha,7alpha,12alpha-Trihydroxy-5beta-24-oxocholestanoyl-CoA (R03719, EC 2.3.1.176). Catalysed by sterol carrier protein 2: SCP2 (128811544).
5. New starting compound: (25S)-3alpha,7alpha-Dihydroxy-5beta-cholestanoyl-CoA => (24E)-3alpha,7alpha-Dihydroxy-5beta-cholest-24-enoyl-CoA. (25S)-3alpha,7alpha-Dihydroxy-5beta-cholestanoyl-CoA + Acceptor <=> (24E)-3alpha,7alpha-Dihydroxy-5beta-cholest-24-enoyl-CoA + Reduced acceptor (R08740, EC 1.17.99.3). Catalysed by 3alpha,7alpha,12alpha-trihydroxy-5beta-cholestanoyl-CoA 24-hydroxylase: ACOX2.
6. (24E)-3alpha,7alpha-Dihydroxy-5beta-cholest-24-enoyl-CoA => (24R,25R)-3alpha,7alpha,24-Trihydroxy-5beta-cholestanoyl-CoA. Reaction R04809.
7. (24R,25R)-3alpha,7alpha,24-Trihydroxy-5beta-cholestanoyl-CoA => 3alpha,7alpha-Dihydroxy-5beta-24-oxocholestanoyl-CoA. Reaction R04810.
8. 3alpha,7alpha-Dihydroxy-5beta-24-oxocholestanoyl-CoA => Chenodeoxycholoyl-CoA. Propanoyl-CoA + Chenodeoxycholoyl-CoA <=> CoA + 3alpha,7alpha-Dihydroxy-5beta-24-oxocholestanoyl-CoA (R04811, EC 2.3.1.176). Catalysed by sterol carrier protein 2: SCP2.

Further reactions:
- Cholesterol => 7alpha-Hydroxycholesterol. Cholesterol + Oxygen + [Reduced NADPH---hemoprotein reductase] <=> 7alpha-Hydroxycholesterol + [Oxidized NADPH---hemoprotein reductase] + H2O (R01463, EC 1.14.14.23). Catalysed by cholesterol 7alpha-monooxygenase: 128809133.
- 7alpha-Hydroxycholest-4-en-3-one => 4-Cholesten-7alpha,12alpha-diol-3-one. 7alpha-Hydroxycholest-4-en-3-one + [Reduced NADPH---hemoprotein reductase] + Oxygen <=> 4-Cholesten-7alpha,12alpha-diol-3-one + [Oxidized NADPH---hemoprotein reductase] + H2O (R04826, EC 1.14.14.139). Catalysed by sterol 12-alpha-hydroxylase: 128804748.
- (25R)-3alpha,7alpha,12alpha-Trihydroxy-5beta-cholestan-26-oyl-CoA <=> (25S)-3alpha,7alpha,12alpha-Trihydroxy-5beta-cholestan-26-oyl-CoA (R08734, EC 5.1.99.4). Catalysed by alpha-methylacyl-CoA racemase: AMACR (128822438).
- (25R)-3alpha,7alpha-Dihydroxy-5beta-cholestanoyl-CoA <=> (25S)-3alpha,7alpha-Dihydroxy-5beta-cholestanoyl-CoA (R08739, EC 5.1.99.4). Catalysed by alpha-methylacyl-CoA racemase: AMACR.
- Cholesterol => 25-Hydroxycholesterol. Cholesterol + Reduced acceptor + Oxygen <=> 25-Hydroxycholesterol + Acceptor + H2O (R07218, EC 1.14.99.38). Catalysed by cholesterol 25-hydroxylase: CH25H (128810797).
- 25-Hydroxycholesterol => Cholest-5-ene-3beta,7alpha,25-triol. 25-Hydroxycholesterol + [Reduced NADPH---hemoprotein reductase] + Oxygen <=> Cholest-5-ene-3beta,7alpha,25-triol + [Oxidized NADPH---hemoprotein reductase] + H2O (R07209, EC 1.14.14.29). Catalysed by 25/26-hydroxycholesterol 7alpha-hydroxylase: 128814135.
- Cholest-5-ene-3beta,26-diol => 7alpha,27-Dihydroxycholesterol. Cholest-5-ene-3beta,26-diol + [Reduced NADPH---hemoprotein reductase] + Oxygen <=> 7alpha,27-Dihydroxycholesterol + [Oxidized NADPH---hemoprotein reductase] + H2O (R07372, EC 1.14.14.23, 1.14.14.29). Catalysed by cholesterol 7alpha-monooxygenase: 128809133; 25/26-hydroxycholesterol 7alpha-hydroxylase: 128814135.
- 3beta-Hydroxy-5-cholestenoate => 3beta,7alpha-Dihydroxy-5-cholestenoate. 3beta-Hydroxy-5-cholestenoate + Oxygen + NADPH + H+ <=> 3beta,7alpha-Dihydroxy-5-cholestenoate + NADP+ + H2O (R08727, EC 1.14.14.29). Catalysed by 25/26-hydroxycholesterol 7alpha-hydroxylase: 128814135.
- 3alpha,7alpha-Dihydroxy-5beta-cholestane => 3alpha,7alpha,12alpha-Trihydroxy-5beta-cholestane. 3alpha,7alpha-Dihydroxy-5beta-cholestane + [Reduced NADPH---hemoprotein reductase] + Oxygen <=> 3alpha,7alpha,12alpha-Trihydroxy-5beta-cholestane + [Oxidized NADPH---hemoprotein reductase] + H2O (R07204, EC 1.14.14.139). Catalysed by sterol 12-alpha-hydroxylase: 128804748.

Modules complete in this genome:
- beta-Oxidation, peroxisome, tri/dihydroxycholestanoyl-CoA => choloyl/chenodeoxycholoyl-CoA (M00862)
